Vesicle trafficking > endocytic trafficking > clathrin-independent machinery
Musa acuminata, MapMan bin assignment (PLAZA 5.0)

Identifier: 22.4.5
Parent bin: Vesicle trafficking > endocytic trafficking
Child terms with annotated genes: Vesicle trafficking > endocytic trafficking > clathrin-independent machinery > adapter protein (Flotillin) (1)

Vesicle trafficking > endocytic trafficking > clathrin-independent machinery > adapter protein (Flotillin) (1):
Ma11_g01570
